Pathway: RNA polymerase - Actinobacillus genomosp. 1
KEGG pathway agp03020
Organism: Actinobacillus genomosp. 1 (Prokaryotes > Bacteria > other Gammaproteobacteria > Actinobacillus)
Genes are placed on KEGG's reference pathway by orthology. The organism may not use every step.
Class: Genetic Information Processing > Transcription

[Genes]
  rpoB (NYR63_09495): DNA-directed RNA polymerase subunit beta [K03043; EC 2.7.7.6]
  rpoC (NYR63_09500): DNA-directed RNA polymerase subunit beta' [K03046; EC 2.7.7.6]
  rpoA (NYR63_09795): DNA-directed RNA polymerase subunit alpha [K03040; EC 2.7.7.6]
  rpoZ (NYR63_10010): DNA-directed RNA polymerase subunit omega [K03060; EC 2.7.7.6]
